One subsystem of Gut microbiome atlas model msp_0199, a genome-scale metabolic model of Muribaculaceae bacterium sp6 (metagenomic species pangenome msp_0199): 73 reactions.
The model file names no subsystems; reactions are grouped by the subsystem or pathway that their identifiers have in BiGG, VMH, KEGG or MetaCyc, so a group may be only a fragment of its pathway.

reaction | equation | compartment | EC | gene rule | PMID
ATP phosphohydrolase (protein-secreting) | H2O + ATP => ADP + Phosphate + H+ | cytosol | 3.6.1.3, 3.6.1.5, 3.6.1.8, 3.6.1.15, 3.6.3.1, 3.6.3.2, 3.6.3.3, 3.6.3.4, 3.6.3.5, 3.6.3.6, 3.6.3.7, 3.6.3.8, 3.6.3.9, 3.6.3.10, 3.6.3.11, 3.6.3.12, 3.6.3.14, 3.6.3.15, 3.6.3.16, 3.6.3.17, 3.6.3.18, 3.6.3.19, 3.6.3.20, 3.6.3.21, 3.6.3.22, 3.6.3.23, 3.6.3.24, 3.6.3.25, 3.6.3.26, 3.6.3.27, 3.6.3.28, 3.6.3.29, 3.6.3.30, 3.6.3.31, 3.6.3.32, 3.6.3.33, 3.6.3.34, 3.6.3.35, 3.6.3.36, 3.6.3.37, 3.6.3.38, 3.6.3.39, 3.6.3.40, 3.6.3.41, 3.6.3.42, 3.6.3.43, 3.6.3.44, 3.6.3.46, 3.6.3.47, 3.6.3.48, 3.6.3.49, 3.6.3.50, 3.6.3.51, 3.6.3.52, 3.6.3.53, 3.6.4.1, 3.6.4.2, 3.6.4.3, 3.6.4.4, 3.6.4.5, 3.6.4.6, 3.6.4.7, 3.6.4.8, 3.6.4.9, 3.6.4.10, 3.6.4.11, 3.6.1.- | - | -
ATP pyrophosphate-lyase (cyclizing) | ATP => PPi + cAMP | cytosol | 4.6.1.1 | - | -
Adenosine 3',5'-phosphate 5'-nucleotidohydrolase | H2O + cAMP => AMP | cytosol | 3.1.4.17 | - | -
ATP:AMP phosphotransferase | ATP + AMP <=> 2 ADP | cytosol | 2.7.4.3 | - | -
AMP phosphoribohydrolase | H2O + AMP <=> ribose-5-phosphate + Adenine | cytosol | 3.2.2.4 | - | -
AMP:pyrophosphate phosphoribosyltransferase | PRPP + Adenine => PPi + AMP | cytosol | 2.4.2.7, 2.4.2.8 | - | -
Adenine aminohydrolase | H2O + H+ + Adenine => NH3 + HYXN | cytosol | 3.5.4.2 | - | -
IMP:pyrophosphate phosphoribosyltransferase | PRPP + HYXN => PPi + IMP | cytosol | 2.4.2.8 | - | -
Inosine 5'-monophosphate phosphohydrolase | H2O + IMP => Phosphate + H+ + Inosine | cytosol | 3.1.3.5, 3.1.3.5 | - | -
Inosine ribohydrolase | H2O + Inosine <=> D-Ribose + HYXN | cytosol | 3.2.2.1, 3.2.2.2, 3.2.2.8 | - | -
Adenosine ribohydrolase | H2O + Adenosine <=> D-Ribose + Adenine | cytosol | 3.2.2.1, 3.2.2.7, 3.2.2.8 | - | -
Guanosine ribohydrolase | H2O + Guanosine <=> D-Ribose + Guanine | cytosol | 3.2.2.1, 3.2.2.8 | - | -
Xanthosine ribohydrolase | H2O + Xanthosine <=> D-Ribose + XAN | cytosol | 3.2.2.1, 3.2.2.8 | - | -
XMP:pyrophosphate phosphoribosyltransferase | PRPP + XAN => PPi + XMP | cytosol | 2.4.2.22, 2.4.2.8 | - | -
IMP:NAD+ oxidoreductase | H2O + NAD + IMP <=> NADH + H+ + XMP | cytosol | 1.1.1.205 | - | -
Xanthosine-5'-phosphate:ammonia ligase (AMP-forming) | ATP + NH3 + XMP <=> PPi + AMP + H+ + GMP | cytosol | 6.3.4.1, 6.3.5.2 | - | -
ATP:(d)GMP phosphotransferase | ATP + GMP <=> ADP + GDP | cytosol | 2.7.4.8 | - | -
Guanosine 5'-monophosphate phosphohydrolase | H2O + GMP => Phosphate + H+ + Guanosine | cytosol | 3.1.3.5, 3.1.3.5 | - | -
guanosine:orthophosphate ribosyltransferase | Phosphate + H+ + Guanosine <=> Guanine + Ribose 1-phosphate | cytosol | 2.4.2.1, 2.4.2.15 | - | -
GMP:pyrophosphate phosphoribosyltransferase | PRPP + Guanine => PPi + GMP | cytosol | 2.4.2.7, 2.4.2.8, 2.4.2.22 | - | -
Guanine aminohydrolase | H2O + H+ + Guanine => NH3 + XAN | cytosol | 3.5.4.3 | - | -
Xanthosine:orthophosphate ribosyltransferase | Phosphate + H+ + Xanthosine <=> XAN + Ribose 1-phosphate | cytosol | 2.4.2.1 | - | -
Adenosine:orthophosphate ribosyltransferase | Phosphate + H+ + Adenosine <=> Adenine + Ribose 1-phosphate | cytosol | 2.4.2.1 | - | -
Deoxyadenosine:orthophosphate ribosyltransferase | Phosphate + H+ + Deoxyadenosine <=> Adenine + deoxyribose-1-phosphate | cytosol | 2.4.2.1, 2.4.2.4 | - | -
Deoxyguanosine:orthophosphate ribosyltransferase | Phosphate + H+ + Deoxyguanosine <=> Guanine + deoxyribose-1-phosphate | cytosol | 2.4.2.1, 2.4.2.4 | - | -
Deoxyinosine:orthophosphate ribosyltransferase | Phosphate + H+ + Deoxyinosine <=> HYXN + deoxyribose-1-phosphate | cytosol | 2.4.2.1, 2.4.2.4 | - | -
inosine:orthophosphate ribosyltransferase | Phosphate + H+ + Inosine <=> HYXN + Ribose 1-phosphate | cytosol | 2.4.2.1, 2.4.2.15 | - | -
Xanthosine-5'-phosphate:L-glutamine amido-ligase (AMP-forming) | H2O + ATP + L-Glutamine + XMP => PPi + AMP + L-Glutamate + H+ + GMP | cytosol | 6.3.5.2 | - | -
Xanthosine 5'-phosphate phosphohydrolase | H2O + XMP => Phosphate + H+ + Xanthosine | cytosol | 3.1.3.5, 3.1.3.5 | - | -
IMP 1,2-hydrolase (decyclizing) | H2O + IMP <=> FAICAR | cytosol | 3.5.4.10 | - | -
IMP:L-aspartate ligase (GDP-forming) | GTP + L-Aspartate + IMP <=> Phosphate + GDP + 2 H+ + Adenylosuccinate | cytosol | 6.3.4.4 | - | -
N6-(1,2-Dicarboxyethyl)AMP AMP-lyase | Adenylosuccinate <=> AMP + Fumarate | cytosol | 4.3.2.2 | - | -
1-(5'-Phosphoribosyl)-5-amino-4-(N-succinocarboxamide)-imidazole | SAICAR <=> Fumarate + AICAR | cytosol | 4.3.2.2 | - | -
10-Formyltetrahydrofolate:5'-phosphoribosyl-5-amino-4- | 10-Formyltetrahydrofolate + AICAR => Tetrahydrofolate + FAICAR | cytosol | 2.1.2.3 | - | -
Adenosine 5'-monophosphate phosphohydrolase | H2O + AMP => Phosphate + H+ + Adenosine | cytosol | 3.1.3.5, 3.1.3.5 | - | -
ATP:adenosine 5'-phosphotransferase | ATP + Adenosine => ADP + AMP | cytosol | 2.7.1.20, 2.7.1.74 | - | -
ATP:nucleoside-diphosphate phosphatransferase | ATP + GDP <=> ADP + GTP | cytosol | 2.7.4.6 | - | -
ATP:nucleoside-diphosphate phosphatransferase | ATP + NDP <=> ADP + NTP | cytosol | 2.7.4.6 | - | -
Guanosine 5'-triphosphate pyrophosphohydrolase | H2O + GTP => PPi + GMP | cytosol | 3.6.1.8, 3.6.1.19 | - | -
ATP:GTP 3'-pyrophosphotransferase | ATP + GTP => AMP + Guanosine 5'-triphosphate,3'-diphosphate | cytosol | 2.7.6.5 | - | -
Guanosine 3'-diphosphate 5'-triphosphate 5'-phosphohydrolase | H2O + Guanosine 5'-triphosphate,3'-diphosphate => Phosphate + H+ + Guanosine 3',5'-bis(diphosphate) | cytosol | 3.6.1.11, 3.6.1.40 | - | -
GTP:pyruvate O2-phosphotransferase | GDP + Phosphoenolpyruvate => Pyruvate + GTP | cytosol | 2.7.1.40 | - | -
GTP pyrophosphate-lyase (cyclizing) | GTP => PPi + cGMP | cytosol | 4.6.1.1, 4.6.1.2 | - | -
ATP:nucleoside-diphosphate phosphatransferase | ATP + IDP <=> ADP + ITP | cytosol | 2.7.4.6 | - | -
Inosine 5'-triphosphate pyrophosphohydrolase | H2O + ITP => PPi + IMP | cytosol | 3.6.1.8, 3.6.1.19 | - | -
ADPribose ribophosphohydrolase | H2O + ADPribose => AMP + ribose-5-phosphate | cytosol | 3.6.1.13 | - | -
5-Phosphoribosylamine:pyrophosphate phosphoribosyltransferase | H2O + L-Glutamine + PRPP => PPi + L-Glutamate + 5-Phosphoribosylamine | cytosol | 2.4.2.14 | - | -
5-Phospho-D-ribosylamine:glycine ligase (ADP-forming) | ATP + Glycine + 5-Phosphoribosylamine => ADP + Phosphate + H+ + GAR | cytosol | 6.3.4.13 | - | -
10-Formyltetrahydrofolate:5'-phosphoribosylglycinamide | 10-Formyltetrahydrofolate + GAR => H+ + Tetrahydrofolate + N-Formyl-GAR | cytosol | 2.1.2.2 | - | -
5'-Phosphoribosylformylglycinamide:L-glutamine amido-ligase | H2O + ATP + L-Glutamine + N-Formyl-GAR => ADP + Phosphate + L-Glutamate + H+ + 5'-Phosphoribosylformylglycinamidine | cytosol | 6.3.5.3 | - | -
2-(Formamido)-N1-(5-phosphoribosyl)acetamidine cyclo-ligase | ATP + 5'-Phosphoribosylformylglycinamidine <=> ADP + Phosphate + H+ + AIR | cytosol | 6.3.3.1 | - | -
XTP pyrophosphohydrolase | H2O + XTP => PPi + XMP | cytosol | 3.6.1.19 | - | -
ATP:nucleoside-diphosphate phosphatransferase | ATP + dIDP <=> ADP + dITP | cytosol | 2.7.4.6 | - | -
2'-Deoxyinosine-5'-triphosphate pyrophosphohydrolase | H2O + dITP => PPi + dIMP | cytosol | 3.6.1.19 | - | -
2',3'-Cyclic AMP 3'-nucleotidohydrolase | H2O + 2',3'-Cyclic AMP => 3'-AMP | cytosol | 3.1.4.16 | - | -
3'-Adenosine monophosphate phosphohydrolase | H2O + 3'-AMP => Phosphate + H+ + Adenosine | cytosol | 3.1.3.6 | - | -
1-(5'-Phosphoribosyl)-5-amino-4-imidazolecarboxamide:pyrophosphate | PRPP + 5-Amino-4-imidazolecarboxyamide => PPi + AICAR | cytosol | 2.4.2.7 | - | -
1-(5-Phosphoribosyl)-5-amino-4-carboxyimidazole:L-aspartate ligase | ATP + L-Aspartate + 5'-Phosphoribosyl-4-carboxy-5-aminoimidazole => ADP + Phosphate + 2 H+ + SAICAR | cytosol | 6.3.2.6 | - | -
2',3'-Cyclic GMP 3'-nucleotidohydrolase | H2O + 2',3'-Cyclic GMP => Gp | cytosol | 3.1.4.16 | - | -
Guanosine 3'-phosphate phosphohydrolase | H2O + Gp => Phosphate + H+ + Guanosine | cytosol | 3.1.3.6 | - | -
5-carboxyamino-1-(5-phospho-D-ribosyl)imidazole carboxymutase | 5'-Phosphoribosyl-4-carboxy-5-aminoimidazole => H+ + 5-phosphoribosyl-5-carboxyaminoimidazole | cytosol | 5.4.99.18 | - | -
Ribonucleotide reductase: GDP | GDP + trdrd => H2O + dGDP + trdox | cytosol | 1.17.4.1 | - | -
ATP:nucleoside-diphosphate phosphatransferase | ATP + dGDP <=> ADP + dGTP | cytosol | 2.7.4.6 | - | -
2'-Deoxyguanosine 5'-triphosphate pyrophosphohydrolase | H2O + dGTP => PPi + dGMP | cytosol | 3.6.1.19 | - | -
2'-Deoxyguanosine 5'-monophosphate phosphohydrolase | H2O + dGMP => Phosphate + H+ + Deoxyguanosine | cytosol | 3.1.3.5, 3.1.3.5 | - | -
dGTP triphosphohydrolase | H+ + Deoxyguanosine + Triphosphate => H2O + dGTP | cytosol | 3.1.5.1 | - | -
ATP:(d)GMP phosphotransferase | ATP + dGMP <=> ADP + dGDP | cytosol | 2.7.4.12, 2.7.4.8 | - | -
dATP:pyruvate O2-phosphotransferase | Phosphoenolpyruvate + dGDP => Pyruvate + dGTP | cytosol | 2.7.1.40 | - | -
Ribonucleotide reductase: GTP | GTP + trdrd => H2O + dGTP + trdox | cytosol | 1.17.4.2 | - | -
ADP:ATP adenylyltransferase | Phosphate + H+ + AppppA => ATP + ADP | cytosol | 2.7.7.53 | - | -
ATP:adenylylsulfate 3'-phosphotransferase | ATP + APS => ADP + 3-phosphoadenylylsulfate | cytosol | 2.7.1.25 | - | -
ATP:sulfate adenylyltransferase | ATP + Sulfate + H+ => PPi + APS | cytosol | 2.7.7.4 | - | -
APS:ATP adenylyltransferase | ATP + APS => Sulfate + H+ + AppppA | cytosol | 2.7.7.53 | - | -

Subsystem: Purine metabolism